Protein processing in endoplasmic reticulum - Cellulomonas dongxiuzhuiae
KEGG pathway cdon04141
Organism: Cellulomonas dongxiuzhuiae (Prokaryotes > Bacteria > Actinomycetota > Cellulomonas)
Derived from the reference map by orthology, which does not show that the pathway is active here.
Only part of this genome's gene assignments is listed here.
Class: Genetic Information Processing > Folding, sorting and degradation

Genes:
  KKR89_00480: Hsp20/alpha crystallin family protein [K13993]
